Organism: Paraburkholderia tuberum. Proteins placed by automatic annotation (unreviewed entries).

Sub-pathway: IMP from 5-formamido-1-(5-phospho-D-ribosyl)imidazole-4-carboxamide
Step 1 of 1: IMP cyclohydrolase (EC 3.5.4.10); phosphoribosylaminoimidazolecarboxamide formyltransferase (EC 2.1.2.3). Genes: purH (SAMN05445850_1002, A0A1H1BW51)
  IMP + H2O = 5-formamido-1-(5-phospho-D-ribosyl)imidazole-4-carboxamide [RHEA:18445]
  (6R)-10-formyltetrahydrofolate + 5-amino-1-(5-phospho-beta-D-ribosyl)imidazole-4-carboxamide = 5-formamido-1-(5-phospho-D-ribosyl)imidazole-4-carboxamide + (6S)-5,6,7,8-tetrahydrofolate [RHEA:22192]

Sub-pathway: N(1)-(5-phospho-D-ribosyl)glycinamide from 5-phospho-alpha-D-ribose 1-diphosphate
Step 1 of 2: amidophosphoribosyltransferase (EC 2.4.2.14). Genes: purF (SAMN05445850_5372, A0A1H1JR56)
  5-phospho-beta-D-ribosylamine + L-glutamate + diphosphate = 5-phospho-alpha-D-ribose 1-diphosphate + L-glutamine + H2O [RHEA:14905]
Step 2 of 2: phosphoribosylamine--glycine ligase (EC 6.3.4.13). Genes: purD (SAMN05445850_2561, A0A1H1FTI8)
  5-phospho-beta-D-ribosylamine + glycine + ATP = N(1)-(5-phospho-beta-D-ribosyl)glycinamide + ADP + phosphate + H(+) [RHEA:17453]

Sub-pathway: N(2)-formyl-N(1)-(5-phospho-D-ribosyl)glycinamide from N(1)-(5-phospho-D-ribosyl)glycinamide (10-formyl THF route)
Step 1 of 1: phosphoribosylglycinamide formyltransferase 1 (EC 2.1.2.2). Genes: purN (SAMN05445850_0804, A0A1H1BC42)
  N(1)-(5-phospho-beta-D-ribosyl)glycinamide + (6R)-10-formyltetrahydrofolate = N(2)-formyl-N(1)-(5-phospho-beta-D-ribosyl)glycinamide + (6S)-5,6,7,8-tetrahydrofolate + H(+) [RHEA:15053]

Sub-pathway: N(2)-formyl-N(1)-(5-phospho-D-ribosyl)glycinamide from N(1)-(5-phospho-D-ribosyl)glycinamide (formate route)
Step 1 of 1: phosphoribosylglycinamide formyltransferase 2 (EC 6.3.1.21). Genes: purT (SAMN05445850_2509, A0A1H1FPY8)
  N(1)-(5-phospho-beta-D-ribosyl)glycinamide + formate + ATP = N(2)-formyl-N(1)-(5-phospho-beta-D-ribosyl)glycinamide + ADP + phosphate + H(+) [RHEA:24829]

Sub-pathway: 5-amino-1-(5-phospho-D-ribosyl)imidazole from N(2)-formyl-N(1)-(5-phospho-D-ribosyl)glycinamide
Step 1 of 2: phosphoribosylformylglycinamidine synthase (EC 6.3.5.3). Genes: purL (SAMN05445850_3323, A0A1H1H774)
  N(2)-formyl-N(1)-(5-phospho-beta-D-ribosyl)glycinamide + L-glutamine + ATP + H2O = 2-formamido-N(1)-(5-O-phospho-beta-D-ribosyl)acetamidine + L-glutamate + ADP + phosphate + H(+) [RHEA:17129]
Step 2 of 2: phosphoribosylformylglycinamidine cyclo-ligase (EC 6.3.3.1). Genes: purM (SAMN05445850_2104, A0A1H1ER03)
  2-formamido-N(1)-(5-O-phospho-beta-D-ribosyl)acetamidine + ATP = 5-amino-1-(5-phospho-beta-D-ribosyl)imidazole + ADP + phosphate + H(+) [RHEA:23032]

Sub-pathway: 5-amino-1-(5-phospho-D-ribosyl)imidazole-4-carboxylate from 5-amino-1-(5-phospho-D-ribosyl)imidazole (N5-CAIR route)
Step 1 of 2: 5-(carboxyamino)imidazole ribonucleotide synthase (EC 6.3.4.18). Genes: purK (SAMN05445850_0921, A0A1H1BPA2)
  5-amino-1-(5-phospho-beta-D-ribosyl)imidazole + hydrogencarbonate + ATP = 5-carboxyamino-1-(5-phospho-D-ribosyl)imidazole + ADP + phosphate + 2 H(+) [RHEA:19317]
Step 2 of 2: 5-(carboxyamino)imidazole ribonucleotide mutase (EC 5.4.99.18). Genes: purE (SAMN05445850_0922, A0A1H1BPL6)
  5-carboxyamino-1-(5-phospho-D-ribosyl)imidazole + H(+) = 5-amino-1-(5-phospho-D-ribosyl)imidazole-4-carboxylate [RHEA:13193]

Sub-pathway: 5-amino-1-(5-phospho-D-ribosyl)imidazole-4-carboxamide from 5-amino-1-(5-phospho-D-ribosyl)imidazole-4-carboxylate
Step 1 of 2: phosphoribosylaminoimidazolesuccinocarboxamide synthase (EC 6.3.2.6). Genes: purC (SAMN05445850_0923, A0A1H1BPK8)
  5-amino-1-(5-phospho-D-ribosyl)imidazole-4-carboxylate + L-aspartate + ATP = (2S)-2-[5-amino-1-(5-phospho-beta-D-ribosyl)imidazole-4-carboxamido]succinate + ADP + phosphate + 2 H(+) [RHEA:22628]
Step 2 of 2: adenylosuccinate lyase (EC 4.3.2.2). Genes: SAMN05445850_1029 (A0A1H1BYE2)
  N(6)-(1,2-dicarboxyethyl)-AMP = fumarate + AMP [RHEA:16853]
  (2S)-2-[5-amino-1-(5-phospho-beta-D-ribosyl)imidazole-4-carboxamido]succinate = 5-amino-1-(5-phospho-beta-D-ribosyl)imidazole-4-carboxamide + fumarate [RHEA:23920]

Sub-pathway: formate from 10-formyl-5,6,7,8-tetrahydrofolate
Step 1 of 1: formyltetrahydrofolate deformylase (EC 3.5.1.10). Genes: purU (SAMN05445850_1974, A0A1H1EEJ5), purU (SAMN05445850_6473, A0A1H1K3B7)
  (6R)-10-formyltetrahydrofolate + H2O = (6S)-5,6,7,8-tetrahydrofolate + formate + H(+) [RHEA:19833]

Pathway: IMP biosynthesis via de novo pathway (purine metabolism) in Paraburkholderia tuberum.
